Gut microbiome atlas model msp_0081: Lysine degradation
Organism: unclassified Prevotella (metagenomic species pangenome msp_0081)
7 reactions.
The model file names no subsystems; reactions are grouped by the subsystem or pathway that their identifiers have in BiGG, VMH, KEGG or MetaCyc, so a group may be only a fragment of its pathway.

1. L-Lysine carboxy-lyase (rxn00322), EC 4.1.1.18
   L-Lysine + H+ => CO2 + Cadaverine  (cytosol)

2. N6-(L-1,3-Dicarboxypropyl)-L-lysine:NADP+ oxidoreductase (rxn00511), EC 1.5.1.8
   NADPH + 2-Oxoglutarate + L-Lysine + H+ => H2O + NADP + Saccharopine  (cytosol)

3. Butanoyl-CoA:acetoacetate CoA-transferase (rxn00994), EC 2.8.3.9
   Butyryl-CoA + Acetoacetate <=> Butyrate + Acetoacetyl-CoA  (cytosol)

4. N6-(L-1,3-Dicarboxypropyl)-L-lysine:NAD+ oxidoreductase (rxn01662), EC 1.5.1.9
   NADH + L-Glutamate + H+ + 2-Aminoadipate 6-semialdehyde => H2O + NAD + Saccharopine  (cytosol)

5. L-3-Aminobutyryl-CoA ammonia-lyase (rxn02170), EC 4.3.1.14
   L-3-Aminobutyryl-CoA => NH3 + Crotonyl-CoA  (cytosol)

6. Acetyl-CoA:N6-hydroxy-L-lysine 6-acetyltransferase (rxn02266), EC 2.3.1.102
   Acetyl-CoA + N6-Hydroxy-L-lysine <=> CoA + N6-Acetyl-N6-hydroxylysine  (cytosol)

7. 5,10-Methylenetetrahydrofolate:glycine hydroxymethyltransferase (rxn02351), EC 2.1.2.1, 4.1.2.-
   Glycine + 4-Trimethylammoniobutanal <=> 3-Hydroxy-N6,N6,N6-trimethyl-L-lysine  (cytosol)